arginine degradation IV (arginine decarboxylase/agmatine deiminase pathway)

Organism: Zea mays
Source: MaizeCyc Gramene table (computationally predicted pathway/genome database)

Steps:
1. L-arginine + H+ => agmatine + CO2 (EC 4.1.1.19; ARGDECARBOX-RXN; location: periplasm (sensu Gram-negative Bacteria), cytosol)
   enzyme: Arginine decarboxylase, encoded by GBWI-70781, GBWI-51691
2. H2O + agmatine => ammonium + N-carbamoylputrescine (EC 3.5.3.12; AGMATINE-DEIMINASE-RXN)
   enzyme: Agmatine deiminase, encoded by GBWI-50208
3. 2 H+ + N-carbamoylputrescine + H2O => putrescine + CO2 + ammonium (EC 3.5.1.53; N-CARBAMOYLPUTRESCINE-AMIDASE-RXN)
   enzyme: N-carbamoylputrescine amidase, encoded by GBWI-67265

Genes (4): GBWI-70781, GBWI-51691, GBWI-50208, GBWI-67265

Identifier: ARGDEG-III-PWY
Pathway class: L-arginine Degradation
Evidence in the reference record: computational

Summary (from the reference record of this pathway):
This arginine catabolic pathway has been discovered in Pseudomonas aeruginosa by Mercenier et al [PMID 6768836]. The pathway is essentially identical to an anabolic pathway that is used by higher plants, and many bacteria, for the biosynthesis of putrescine (see putrescine biosynthesis II [PMID 12435743]. However, there are indications that in Pseudomonas aeruginosa the pathway also operates in a catabolic form, where the putrescine formed from arginine is degraded further to provide the bacteria with carbon and nitrogen. When grown on arginine as the sole carbon and nitrogen source, the activity of arginine decarboxylase increased significantly, and the addition of agmatine and N-carbamoylputrescine increased the synthesis of agmatine deiminase and N-carbamoylputrescine amidohydrolase. In addition, adding succinate, citrate, glutamine, or ammonia to the medium led to the repression of these enzymes, indicating that the pathway is regulated by both carbon catabolite repression as well as nitrogen catabolite repression [PMID 6768836].

While there are several reports supporting the function of this pathway as a catabolic arginine degradation pathway [PMID 6423933, 11673419, 12634339], it is clear that the main catabolic arginine pathway in Pseudomonads is the succinyltransferase pathway (see L-arginine degradation II (AST pathway)). In addition, unlike the case in Escherichia coli K-12, where there are two varieties of arginine decarboxylase, a biosynthetic variety and a degradative variety, there is no indication for the presence of a homolog of the degradative form in Pseudomonas aeruginosa. Thus, there is still some debate whether this is a true arginine degradation pathway. However, it is agreed that at least the last two steps of the pathway are used for catabolic agmatine degradation [PMID 12634339].

It should be noted that while this pathway has been studied mostly in Pseudomonas aeruginosa, it was also observed in Aeromonas caviae [PMID 6303241].
